Organism: Phreatobacter aquaticus. Proteins placed by automatic annotation (unreviewed entries).

Sub-pathway: sn-glycerol 3-phosphate from glycerol
Step 1 of 1: glycerol kinase (EC 2.7.1.30). Genes: glpK (E8L99_05720, A0A4D7QHK4)
  glycerol + ATP = sn-glycerol 3-phosphate + ADP + H(+) [RHEA:21644]

Pathway: glycerol degradation via glycerol kinase pathway (polyol metabolism) in Phreatobacter aquaticus.
